Organism: Isoptericola variabilis 225, genome GCF_000215105.1 (Actinomycetota); 2 of 6 orthologous groups of one pathway present.

- PckG, Phosphoenolpyruvate carboxykinase, GTP-dependent (COG1274; EC 4.1.1.32): ISOVA_RS02655 (WP_013837718.1, 631 aa)
- SuhB, Archaeal fructose-1,6-bisphosphatase (COG0483; EC 3.1.3.11): ISOVA_RS09005 (WP_013838925.1, 307 aa), ISOVA_RS11780 (WP_049788465.1, 272 aa)
Not found in this genome: PpsA (COG0574), PckA (COG1866), Fbp (COG0158), FbpC (COG3855)

Pathway or system: Gluconeogenesis.
